L-histidine biosynthesis in Bifidobacterium eulemuris

Class: Amino-acid biosynthesis. Proteins placed by automatic annotation (unreviewed entries).

Sub-pathway: L-histidine from 5-phospho-alpha-D-ribose 1-diphosphate
Step 1 of 9: ATP phosphoribosyltransferase (EC 2.4.2.17). Genes: hisG (BE0216_01890, A0A261GCJ1)
  1-(5-phospho-beta-D-ribosyl)-ATP + diphosphate = 5-phospho-alpha-D-ribose 1-diphosphate + ATP [RHEA:18473]
Step 2 of 9: phosphoribosyl-ATP diphosphatase (EC 3.6.1.31). Genes: hisE (BE0216_01895, A0A261GDU1)
  1-(5-phospho-beta-D-ribosyl)-ATP + H2O = 1-(5-phospho-beta-D-ribosyl)-5'-AMP + diphosphate + H(+) [RHEA:22828]
Step 3 of 9: phosphoribosyl-AMP cyclohydrolase (EC 3.5.4.19); phosphoribosyl-ATP diphosphatase (EC 3.6.1.31). Genes: hisI (BE0216_01955, A0A261GCI4)
  1-(5-phospho-beta-D-ribosyl)-5'-AMP + H2O = 1-(5-phospho-beta-D-ribosyl)-5-[(5-phospho-beta-D-ribosylamino)methylideneamino]imidazole-4-carboxamide [RHEA:20049]
  1-(5-phospho-beta-D-ribosyl)-ATP + H2O = 1-(5-phospho-beta-D-ribosyl)-5'-AMP + diphosphate + H(+) [RHEA:22828]
Step 4 of 9: 1-(5-phosphoribosyl)-5-[(5-phosphoribosylamino)methylideneamino]imidazole-4-carboxamide isomerase (EC 5.3.1.16). Genes: priA (BE0216_11150, A0A261G844)
  1-(5-phospho-beta-D-ribosyl)-5-[(5-phospho-beta-D-ribosylamino)methylideneamino]imidazole-4-carboxamide = 5-[(5-phospho-1-deoxy-D-ribulos-1-ylimino)methylamino]-1-(5-phospho-beta-D-ribosyl)imidazole-4-carboxamide [RHEA:15469]
Step 5 of 9: imidazole glycerol-phosphate synthase (EC 4.3.2.10). Genes: hisF (BE0216_01960, A0A261GCZ2)
  5-[(5-phospho-1-deoxy-D-ribulos-1-ylimino)methylamino]-1-(5-phospho-beta-D-ribosyl)imidazole-4-carboxamide + L-glutamine = D-erythro-1-(imidazol-4-yl)glycerol 3-phosphate + 5-amino-1-(5-phospho-beta-D-ribosyl)imidazole-4-carboxamide + L-glutamate + H(+) [RHEA:24793]
Step 5 of 9: imidazole glycerol-phosphate synthase (EC 4.3.2.10); glutaminase (EC 3.5.1.2). Genes: hisH (BE0216_11145, A0A261G7G7)
  5-[(5-phospho-1-deoxy-D-ribulos-1-ylimino)methylamino]-1-(5-phospho-beta-D-ribosyl)imidazole-4-carboxamide + L-glutamine = D-erythro-1-(imidazol-4-yl)glycerol 3-phosphate + 5-amino-1-(5-phospho-beta-D-ribosyl)imidazole-4-carboxamide + L-glutamate + H(+) [RHEA:24793]
  L-glutamine + H2O = L-glutamate + NH4(+) [RHEA:15889]
Step 6 of 9: imidazoleglycerol-phosphate dehydratase (EC 4.2.1.19). Genes: hisB (BE0216_11135, A0A261G7G2)
  D-erythro-1-(imidazol-4-yl)glycerol 3-phosphate = 3-(imidazol-4-yl)-2-oxopropyl phosphate + H2O [RHEA:11040]
Step 7 of 9: histidinol-phosphate transaminase (EC 2.6.1.9). Genes: hisC (BE0216_05480, A0A261G3D7), hisC (BE0216_11130, A0A7L9ST64)
  L-histidinol phosphate + 2-oxoglutarate = 3-(imidazol-4-yl)-2-oxopropyl phosphate + L-glutamate [RHEA:23744]
Step 9 of 9: histidinol dehydrogenase (EC 1.1.1.23). Genes: hisD (BE0216_11125, A0A7L9SRG4)
  L-histidinol + 2 NAD(+) + H2O = L-histidine + 2 NADH + 3 H(+) [RHEA:20641]
